Organism: Manihot esculenta
Source: MapMan bin assignment (MapMan store resource 540)

Genes assigned to this bin (1):
- LOC110614826 (cytosolic sulfotransferase 12)

MapMan bin: Phytohormone action > brassinosteroid > conjugation and degradation > steroid sulphotransferase
Identifier: 11.3.3.1
Parent bin: Phytohormone action > brassinosteroid > conjugation and degradation
